beta-Lactam resistance - Thermobifida alba
KEGG pathway talx01501
Organism: Thermobifida alba (Prokaryotes > Bacteria > Actinomycetota > Thermobifida)
The steps and any description are KEGG's general ones. This genome's genes are matched to them by orthology.
Only part of this genome's gene assignments is listed here.
Class: Human Diseases > Drug resistance: antimicrobial

[Interactions and regulation (reference wiring, genes placed by orthology)]
FOF52_12710 [nagZ] indirectly inhibits FOF52_15820 [blaI].
FOF52_15820 [blaI] represses expression of FOF52_00175 [penP].
FOF52_00175 [penP] inhibits beta-Lactam antibiotics.
beta-Lactam antibiotics inhibits FOF52_02305 [ftsI].
beta-Lactam antibiotics activates FOF52_15825 [blaR1].
FOF52_15825 [blaR1] inhibits FOF52_15820 [blaI].

[Genes]
FOF52_12710: glycoside hydrolase family 3 protein [K01207; EC 3.2.1.52]
FOF52_15820: BlaI/MecI/CopY family transcriptional regulator [K02171]
FOF52_15825: M48 family metalloprotease [K02172]
FOF52_02305: penicillin-binding protein 2 [K03587; EC 3.4.16.4]
FOF52_00175: serine hydrolase [K17836; EC 3.5.2.6]
FOF52_05115: TetR/AcrR family transcriptional regulator [K18129]

[Modules complete in this genome]
beta-Lactam resistance, Bla system (M00627)
